L-valine biosynthesis in Clostridium chromiireducens

Class: Amino-acid biosynthesis. Proteins placed by automatic annotation (unreviewed entries).

Sub-pathway: L-valine from pyruvate
Step 1 of 4: acetolactate synthase (EC 2.2.1.6). Genes: ilvN (CLCHR_47030, A0A1V4I5G7), ilvB_4 (CLCHR_47020, A0A1V4I5T8), ilvH (CLCHR_00920, A0A1V4J265), ilvB_1 (CLCHR_00970, A0A1V4J2I4)
  2 pyruvate + H(+) = (2S)-2-acetolactate + CO2 [RHEA:25249]
Step 2 of 4: ketol-acid reductoisomerase (NADP(+)) (EC 1.1.1.86); ketol-acid reductoisomerase [NAD(P)(+)] (EC 1.1.1.383). Genes: ilvC_1 (CLCHR_00980, A0A1V4J2I3)
  (2R)-2,3-dihydroxy-3-methylbutanoate + NADP(+) = (2S)-2-acetolactate + NADPH + H(+) [RHEA:22068]
  (2R,3R)-2,3-dihydroxy-3-methylpentanoate + NADP(+) = (S)-2-ethyl-2-hydroxy-3-oxobutanoate + NADPH + H(+) [RHEA:13493]
Step 3 of 4: dihydroxy-acid dehydratase (EC 4.2.1.9). Genes: ilvD_3 (CLCHR_35420, A0A1V4IH38)
  (2R)-2,3-dihydroxy-3-methylbutanoate = 3-methyl-2-oxobutanoate + H2O [RHEA:24809]
  (2R,3R)-2,3-dihydroxy-3-methylpentanoate = (S)-3-methyl-2-oxopentanoate + H2O [RHEA:27694]
Step 4 of 4: branched-chain-amino-acid transaminase (EC 2.6.1.42). Genes: ilvK (CLCHR_08920, A0A1V4IZG2)
  L-isoleucine + 2-oxoglutarate = (S)-3-methyl-2-oxopentanoate + L-glutamate [RHEA:24801]
  L-valine + 2-oxoglutarate = 3-methyl-2-oxobutanoate + L-glutamate [RHEA:24813]
  L-leucine + 2-oxoglutarate = 4-methyl-2-oxopentanoate + L-glutamate [RHEA:18321]
